Pathway: O-Antigen nucleotide sugar biosynthesis - Shewanella alkalitolerans
KEGG pathway shns00541
Organism: Shewanella alkalitolerans (Prokaryotes > Bacteria > other Gammaproteobacteria > Shewanella)
Derived from the reference map by orthology, which does not show that the pathway is active here.
Class: Metabolism > Glycan biosynthesis and metabolism

ADP-LDmanHep biosynthesis, sedoheptulose-7P => ADP-LDmanHep (module M00064, complete in this genome):
(1) Sedoheptulose 7-phosphate <=> D-glycero-beta-D-manno-Heptose 7-phosphate (R05645, EC 5.3.1.28). Catalysed by D-sedoheptulose 7-phosphate isomerase: K0J45_01185.
(2) D-glycero-beta-D-manno-Heptose 7-phosphate => D-glycero-beta-D-manno-Heptose 1,7-bisphosphate. ATP + D-glycero-beta-D-manno-Heptose 7-phosphate <=> ADP + D-glycero-beta-D-manno-Heptose 1,7-bisphosphate (R05646, EC 2.7.1.167). Catalysed by D-beta-D-heptose 7-phosphate kinase / D-beta-D-heptose 1-phosphate adenosyltransferase: hldE (K0J45_03365).
(3) D-glycero-beta-D-manno-Heptose 1,7-bisphosphate => D-glycero-beta-D-manno-Heptose 1-phosphate. D-glycero-beta-D-manno-Heptose 1,7-bisphosphate + H2O <=> D-glycero-beta-D-manno-Heptose 1-phosphate + Orthophosphate (R05647, EC 3.1.3.82). Catalysed by D-glycero-D-manno-heptose 1,7-bisphosphate phosphatase: gmhB (K0J45_12140).
(4) D-glycero-beta-D-manno-Heptose 1-phosphate => ADP-D-glycero-beta-D-manno-heptose. ATP + D-glycero-beta-D-manno-Heptose 1-phosphate <=> Diphosphate + ADP-D-glycero-beta-D-manno-heptose (R05644, EC 2.7.7.70). Catalysed by D-beta-D-heptose 7-phosphate kinase / D-beta-D-heptose 1-phosphate adenosyltransferase: hldE.
(5) ADP-D-glycero-beta-D-manno-heptose <=> ADP-L-glycero-beta-D-manno-heptose (R05176, EC 5.1.3.20). Catalysed by ADP-L-glycero-D-manno-heptose 6-epimerase: rfaD (K0J45_18935).

CMP-KDO biosynthesis, ribulose-5P => CMP-KDO (module M00063, complete in this genome):
(1) D-Ribulose 5-phosphate <=> D-Arabinose 5-phosphate. D-Arabinose 5-phosphate <=> D-Ribulose 5-phosphate (R01530, EC 5.3.1.13). Catalysed by arabinose-5-phosphate isomerase: K0J45_16930.
(2) D-Arabinose 5-phosphate => 3-Deoxy-D-manno-octulosonate 8-phosphate. 3-Deoxy-D-manno-octulosonate 8-phosphate + Orthophosphate <=> Phosphoenolpyruvate + D-Arabinose 5-phosphate + H2O (R03254, EC 2.5.1.55). Catalysed by 2-dehydro-3-deoxyphosphooctonate aldolase (KDO 8-P synthase): kdsA (K0J45_14900).
(3) 3-Deoxy-D-manno-octulosonate 8-phosphate => 3-Deoxy-D-manno-octulosonate. 3-Deoxy-D-manno-octulosonate 8-phosphate + H2O <=> 3-Deoxy-D-manno-octulosonate + Orthophosphate (R03350, EC 3.1.3.45). Catalysed by 3-deoxy-D-manno-octulosonate 8-phosphate phosphatase (KDO 8-P phosphatase): kdsC (K0J45_16935).
(4) 3-Deoxy-D-manno-octulosonate => CMP-3-deoxy-D-manno-octulosonate. CTP + 3-Deoxy-D-manno-octulosonate <=> Diphosphate + CMP-3-deoxy-D-manno-octulosonate (R03351, EC 2.7.7.38). Catalysed by 3-deoxy-manno-octulosonate cytidylyltransferase (CMP-KDO synthetase): kdsB (K0J45_09470).

dTDP-L-Rha biosynthesis, Glc-1P => dTDP-L-Rha (module M00793, complete in this genome):
(1) D-Glucose 1-phosphate => dTDP-glucose. dTTP + D-Glucose 1-phosphate <=> Diphosphate + dTDP-glucose (R02328, EC 2.7.7.24). Catalysed by glucose-1-phosphate thymidylyltransferase: rfbA (K0J45_06900), rfbA (K0J45_07010).
(2) dTDP-glucose => dTDP-4-oxo-6-deoxy-D-glucose. dTDP-glucose <=> dTDP-4-oxo-6-deoxy-D-glucose + H2O (R06513, EC 4.2.1.46). Catalysed by dTDP-glucose 4,6-dehydratase: rfbB (K0J45_06895), rfbB (K0J45_18980).
(3) dTDP-4-oxo-6-deoxy-D-glucose <=> dTDP-4-dehydro-beta-L-rhamnose (R06514, EC 5.1.3.13). Catalysed by dTDP-4-dehydrorhamnose 3,5-epimerase: rfbC (K0J45_18975).
(4) dTDP-4-dehydro-beta-L-rhamnose => dTDP-L-rhamnose. dTDP-L-rhamnose + NADP+ <=> dTDP-4-dehydro-beta-L-rhamnose + NADPH + H+ (R02777, EC 1.1.1.133). Catalysed by dTDP-4-dehydrorhamnose reductase: rfbD (K0J45_18985).

GDP-DDmanHep biosynthesis, sedoheptulose-7P => GDP-DDmanHep (module M01028, partly present):
(1) Sedoheptulose 7-phosphate <=> D-glycero-alpha-D-manno-Heptose 7-phosphate (R09769, EC 5.3.1.28). Catalysed by D-sedoheptulose 7-phosphate isomerase: K0J45_01185.
(2) D-glycero-alpha-D-manno-Heptose 7-phosphate => D-glycero-alpha-D-manno-Heptose 1,7-bisphosphate. Reaction R09770. No gene is listed for this step.
(3) D-glycero-alpha-D-manno-Heptose 1,7-bisphosphate => D-glycero-alpha-D-manno-Heptose 1-phosphate. D-glycero-alpha-D-manno-Heptose 1,7-bisphosphate + H2O <=> D-glycero-alpha-D-manno-Heptose 1-phosphate + Orthophosphate (R09771, EC 3.1.3.83). Catalysed by D-glycero-D-manno-heptose 1,7-bisphosphate phosphatase: gmhB.
(4) D-glycero-alpha-D-manno-Heptose 1-phosphate => GDP-D-glycero-alpha-D-manno-heptose. Reaction R09772. No gene is listed for this step.

Further reactions:
- UDP-N-acetyl-alpha-D-glucosamine => UDP-2-acetamido-4-dehydro-2,6-dideoxyglucose. UDP-N-acetyl-alpha-D-glucosamine <=> UDP-2-acetamido-4-dehydro-2,6-dideoxyglucose + H2O (R10266, EC 4.2.1.135). Catalysed by UDP-N-acetylglucosamine 4,6-dehydratase: K0J45_07000.
- UDP-glucose => UDP-glucuronate. UDP-glucose + H2O + 2 NAD+ <=> UDP-glucuronate + 2 NADH + 2 H+ (R00286, EC 1.1.1.22). Catalysed by UDPglucose 6-dehydrogenase: K0J45_06995.
- D-Glucose 1-phosphate <=> UDP-glucose. UTP + D-Glucose 1-phosphate <=> Diphosphate + UDP-glucose (R00289, EC 2.7.7.9). Catalysed by UTP--glucose-1-phosphate uridylyltransferase: galU (K0J45_07005), galU (K0J45_07155).
- N-Acetyl-alpha-D-glucosamine 1-phosphate => UDP-N-acetyl-alpha-D-glucosamine. UTP + N-Acetyl-alpha-D-glucosamine 1-phosphate <=> Diphosphate + UDP-N-acetyl-alpha-D-glucosamine (R00416, EC 2.7.7.23). Catalysed by bifunctional UDP-N-acetylglucosamine pyrophosphorylase / glucosamine-1-phosphate N-acetyltransferase: glmU (K0J45_19595).

Modules complete in this genome:
- CMP-KDO biosynthesis, ribulose-5P => CMP-KDO (M00063)
- ADP-LDmanHep biosynthesis, sedoheptulose-7P => ADP-LDmanHep (M00064)
- dTDP-L-Rha biosynthesis, Glc-1P => dTDP-L-Rha (M00793)
